Tricarboxylic acid cycle in Methyloradius palustris

Class: Carbohydrate metabolism. Proteins placed by automatic annotation (unreviewed entries).

Sub-pathway: oxaloacetate from (S)-malate (quinone route)
Step 1 of 1: malate dehydrogenase (quinone) (EC 1.1.5.4). Genes: mqo (ZMTM_15900, A0A8D5JRC4)
  (S)-malate + a quinone = a quinol + oxaloacetate [RHEA:46012]

Sub-pathway: isocitrate from oxaloacetate
Step 1 of 2: citrate synthase (unknown stereospecificity) (EC 2.3.3.16); citrate (Si)-synthase (EC 2.3.3.1). Genes: ZMTM_00660 (A0A8D5FXH2)
  oxaloacetate + acetyl-CoA + H2O = citrate + CoA + H(+) [RHEA:16845]
Step 2 of 2: aconitate hydratase (EC 4.2.1.3); 2-methylisocitrate dehydratase (EC 4.2.1.99). Genes: ZMTM_09190 (A0A8D5G2U9)
  citrate = D-threo-isocitrate [RHEA:10336]
  (2S,3R)-3-hydroxybutane-1,2,3-tricarboxylate = 2-methyl-cis-aconitate + H2O [RHEA:17941]

Sub-pathway: succinate from succinyl-CoA (ligase route)
Step 1 of 1: succinate--CoA ligase (ADP-forming) (EC 6.2.1.5); succinate--CoA ligase (GDP-forming) (EC 6.2.1.4). Genes: sucD (ZMTM_18190, A0A8D5G4F1), sucC (ZMTM_18200, A0A8D5GC48)
  succinate + ATP + CoA = succinyl-CoA + ADP + phosphate [RHEA:17661]
  GTP + succinate + CoA = succinyl-CoA + GDP + phosphate [RHEA:22120]

Sub-pathway: fumarate from succinate (eukaryal route)
Step 1 of 1: succinate dehydrogenase (EC 1.3.5.1). Genes: sdhA (ZMTM_12580, A0A8D5GE59)
  a quinone + succinate = fumarate + a quinol [RHEA:40523]

Not placed at a step:
Other members. Genes: sdhD (ZMTM_12570, A0A8D5G2T1)
